Clusters of the STRING functional association network
Organism: Microbacterium oxydans
Each line gives the genes, then the name.

rhaB, budC_2, xylA_2, KJL29630.1, rlp2, hypBA1, KJL29633.1, KJL29634.1, galE_3, KJL29641.1, ygjK, KJL29643.1, KJL29644.1, KJL29645.1, tpiA_1, ywlF, dhaK_2 -> Mixed, incl. Response to carbohydrate, and Intramolecular oxidoreductase activity, interconverting aldoses and ketoses
KJL29630.1, rlp2, hypBA1, KJL29633.1, KJL29634.1 -> Mixed, incl. Carboxysome, and Asp/Glu/Hydantoin racemase
KJL29643.1, KJL29644.1, KJL29645.1, tpiA_1, ywlF, dhaK_2 -> Mixed, incl. Response to carbohydrate, and Triosephosphate isomerase
lacZ_1, srpR, hbpA, gsiC_4, oppD_3, oppF_2, bglB_2, ampC_2, xynB, KJL30608.1, KJL30609.1, fabG_5 -> Mixed, incl. Polysaccharide catabolic process, and Glycosyl hydrolases family 2
hbpA, gsiC_4, oppD_3, oppF_2, bglB_2, ampC_2 -> Mixed, incl. Glycerolipid catabolic process, and Fibronectin type III-like domain
xynZ, KJL28792.1, KJL28793.1, KJL28794.1, bglX_5, KJL28801.1, KJL28802.1, KJL28803.1, ydfJ_3, KJL28807.1 -> Mixed, incl. Beta-galactosidase, and Lipid transport
xynZ, KJL28792.1, KJL28793.1, KJL28794.1, KJL28803.1 -> Mixed, incl. Xylan catabolic process, and Fibronectin type 3 domain
bglX_5, KJL28801.1, KJL28802.1, ydfJ_3, KJL28807.1 -> Mixed, incl. Lipid transport, and Beta-galactosidase
kstR2_1, dtpD, bglX_1, acnR_1, KJL31586.1, KJL31587.1, KJL31588.1, KJL31589.1, mtrR, bglB_3 -> Mixed, incl. Glycoside hydrolase family 3 C-terminal domain, and MFS/sugar transport protein
acnR_1, KJL31586.1, KJL31587.1, KJL31588.1, KJL31589.1 -> Mixed, incl. MFS/sugar transport protein, and Alpha/beta hydrolase fold
kstR2_1, dtpD, bglX_1, mtrR, bglB_3 -> Glycoside hydrolase family 3 C-terminal domain, and BetI-type transcriptional repressor, C-terminal
nanK_1, nagC_1, nagC_2, KJL31577.1, entS_1, yusO, cutC, KJL31581.1, KJL31582.1, rsrIM, nagC_3, nagK, nagC_5, KJL29411.1, ridA, KJL29413.1, dan, nagC_6, nanK_2, nagB, nagA, KJL29423.1, ppgK, KJL27804.1, glnA_2, glnE, dagK_2 -> Mixed, incl. ROK family, and Beta-hexosaminidase
nanK_1, nagC_1, nagC_2, nagC_3, nagK, nagC_5, KJL29411.1, ridA, KJL29413.1, dan, nagC_6, nanK_2, nagB, nagA, KJL29423.1, ppgK, KJL27804.1, glnA_2, glnE, dagK_2 -> Mixed, incl. ROK family, and Beta-hexosaminidase
nanK_1, nagC_1, nagC_2, nagC_3, nagK, nagC_5, KJL29411.1, ridA, KJL29413.1, dan, nagC_6, nanK_2, nagB, nagA, KJL29423.1 -> ROK family, and Beta-hexosaminidase
nanK_1, nagC_1, nagC_2, nagC_3, nagK, nagC_5, nagC_6, nanK_2, nagB, nagA -> ROK family
nanK_1, nagC_1, nagC_2, nagK, nanK_2 -> ROK family
KJL29411.1, ridA, KJL29413.1, dan, KJL29423.1 -> Beta-hexosaminidase, and YjgF/YER057c/UK114 family
metG, ycfH, rsmA, ispE, KJL28050.1, KJL28476.1 -> Mixed, incl. GHMP kinase N-terminal domain, and Methionyl/Leucyl tRNA synthetase
ppgK, KJL27804.1, glnA_2, glnE, dagK_2 -> Mixed, incl. Glutamine synthetase type I, and YegS/DAGK, C-terminal domain
KJL31577.1, entS_1, yusO, cutC, KJL31581.1 -> Mixed, incl. Copper, and Serine aminopeptidase, S33
malL_1, KJL31126.1, leuE, KJL29660.1, hxlR, KJL29662.1, glgX_1, treY, treZ, KJL29668.1, KJL29670.1, KJL29671.1, KJL28616.1, tgpA, KJL28631.1, KJL28632.1, KJL28633.1, KJL28634.1, ycjU, treP, pytH, KJL27738.1, serB, glgC, glgA, ylmA, glgX_2, glgE2, glgB, otsB, otsA, KJL28314.1, azr_2, qacA_4, mak, treS, mgrA, ohrB, mas_2, rutC_2 -> Mixed, incl. Starch and sucrose metabolism, and Rhomboid family
malL_1, KJL31126.1, leuE, KJL29660.1, hxlR, KJL29662.1, glgX_1, treY, treZ, KJL29668.1, KJL29670.1, KJL29671.1, KJL28616.1, tgpA, KJL28631.1, KJL28632.1, KJL28633.1, KJL28634.1, ycjU, treP, pytH, KJL27738.1, serB, glgC, glgA, ylmA, glgX_2, glgE2, glgB, otsB, otsA, mak, treS -> Mixed, incl. Starch and sucrose metabolism, and Rhomboid family
malL_1, KJL31126.1, leuE, KJL29660.1, hxlR, KJL29662.1, glgX_1, treY, treZ, KJL29668.1, KJL29670.1, KJL29671.1, KJL28616.1, pytH, KJL27738.1, serB, glgC, glgA, ylmA, glgX_2, glgE2, glgB, otsB, otsA, mak, treS -> Mixed, incl. Glucan metabolic process, and Oligosaccharide metabolic process
malL_1, KJL31126.1, glgX_1, treY, treZ, KJL28616.1, pytH, KJL27738.1, serB, glgC, glgA, ylmA, glgX_2, glgE2, glgB, otsB, otsA, mak, treS -> Mixed, incl. Glucan metabolic process, and Oligosaccharide metabolic process
glgX_1, treY, treZ, KJL28616.1, glgC, glgX_2, glgE2, glgB, otsB, otsA, mak, treS -> Glucan metabolic process, and Trehalose metabolic process
glgX_1, treY, treZ, glgE2, glgB, mak, treS -> Alpha amylase, catalytic domain, and Glucan biosynthetic process
pytH, KJL27738.1, serB, glgA, ylmA -> Mixed, incl. Haloacid dehalogenase-like hydrolase, and Glycosyltransferase Family 4
leuE, KJL29660.1, hxlR, KJL29662.1, KJL29668.1 -> Mixed, incl. Vesicle membrane, and SnoaL-like domain
tgpA, KJL28631.1, KJL28632.1, KJL28633.1, KJL28634.1 -> Mixed, incl. Rhomboid family, and Protein of unknown function DUF58
KJL28314.1, azr_2, qacA_4, mgrA, ohrB, mas_2, rutC_2 -> Mixed, incl. OsmC-like protein, and YjgF/YER057c/UK114 family
ydhP_1, KJL32044.1, isp, KJL32046.1, KJL32047.1, KJL31082.1, yodB, azoR_2, KJL30407.1, KJL30408.1, KJL30409.1, nepI_1, KJL30479.1, KJL30480.1, KJL30003.1, nepI_2, yybR_1, ynfM_1, qorB, yybR_2, puuP_3, truA, KJL29280.1, KJL29281.1, KJL27649.1, KJL27650.1, KJL27651.1, czcO_2, KJL27653.1, KJL27654.1, yhfK, ybbD_2 -> Mostly uncharacterized, incl. HxlR-like helix-turn-helix, and NmrA-like family
ydhP_1, KJL32044.1, isp, KJL32046.1, KJL32047.1, KJL31082.1, yodB, azoR_2, KJL30407.1, KJL30408.1, KJL30409.1, nepI_1, KJL30479.1, KJL30480.1, KJL30003.1, nepI_2, yybR_1, ynfM_1, qorB, yybR_2, puuP_3, truA, KJL29280.1, KJL29281.1 -> Mixed, incl. HxlR-like helix-turn-helix, and Prevention of phagosomal-lysosomal fusion
ydhP_1, KJL31082.1, yodB, azoR_2, nepI_2, yybR_1, ynfM_1, qorB, yybR_2, puuP_3, truA, KJL29280.1, KJL29281.1 -> Mixed, incl. HxlR-like helix-turn-helix, and Flavodoxin-like fold
ydhP_1, KJL31082.1, yodB, azoR_2, nepI_2, yybR_1, ynfM_1 -> Mixed, incl. HxlR-like helix-turn-helix, and Flavodoxin-like fold
qorB, yybR_2, puuP_3, truA, KJL29280.1, KJL29281.1 -> Mixed, incl. tRNA pseudouridine synthesis, and NmrA-like family
KJL32044.1, isp, KJL32046.1, KJL32047.1, KJL30407.1, KJL30408.1, KJL30409.1, nepI_1, KJL30479.1, KJL30480.1, KJL30003.1 -> Mostly uncharacterized, incl. Subtilase family, and Carboxypeptidase regulatory-like domain
KJL32044.1, isp, KJL32046.1, KJL32047.1, KJL30003.1 -> Mixed, incl. Subtilase family, and Repeats in polycystic kidney disease 1 (PKD1) and other proteins
czcO_2, KJL27653.1, KJL27654.1, yhfK, ybbD_2 -> Mixed, incl. Biosynthesis of various secondary metabolites - part 2, and Pyridine nucleotide-disulphide oxidoreductase
obg, proB, proA, KJL27644.1, nadD, KJL27646.1, rsfS, KJL27648.1, comEA, KJL27668.1, KJL27669.1, bioC, gpgP -> Mixed, incl. Proline biosynthesis, and ubiE/COQ5 methyltransferase family
yfbT, KJL30556.1, KJL30557.1, KJL30558.1, KJL30559.1, KJL30560.1, bmr3_1, actIII_1, KJL30563.1, KJL30061.1, frc_2, tdh, phnX, dadA, phnE, phnC, phnD, yvoA_2, xerC_1, KJL27504.1, KJL27505.1, KJL27506.1, KJL27507.1, KJL27508.1, KJL27509.1, KJL27510.1, bcr_2, dhbA, gdhB, yjmD, KJL28446.1, KJL28447.1, KJL28448.1 -> Mostly uncharacterized, incl. Organic phosphonate transport, and Haloacid dehalogenase-like hydrolase
